# Cell cycle organisation > DNA replication > elongation > DNA-tracking platform > sliding clamp protein (PCNA)

Organism: Eragrostis curvula
Source: MapMan bin assignment (PLAZA 5.0)

Genes assigned to this bin (3):
- EJB05_53371
- EJB05_19319
- EJB05_43580

Identifier: 13.2.3.4.1
Parent bin: Cell cycle organisation > DNA replication > elongation > DNA-tracking platform
